Phosphotransferase system (PTS) - Candidatus Schneideria nysicola
KEGG pathway sny02060
Organism: Candidatus Schneideria nysicola (Prokaryotes > Bacteria > Enterobacteria > Schneideria)
Genes are placed on KEGG's reference pathway by orthology. The organism may not use every step.
Class: Environmental Information Processing > Membrane transport

Interactions and regulation (reference wiring, genes placed by orthology):
Key: -> activation, -| inhibition, => induced expression, =| repressed expression, --- binding, -+- dissociation, ..> indirect effect, -/- lost interaction, ... state change.
ptsI -> KEC38_02855 [ptsH] (phosphorylation)
KEC38_02855 [ptsH] -> the complex of crr + ptsG; crr (phosphorylation)
The complex of crr + ptsG is linked to D-Glucose 6-phosphate (relation type not given)
crr is linked to Maltose 6'-phosphate/D-Glucose 6-phosphate (relation type not given)
crr is linked to Arbutin 6-phosphate/Salicin 6-phosphate/6-Phospho-beta-D-glucosyl-(1,4)-D-glucose (relation type not given)
crr is linked to N-Acetylmuramic acid 6-phosphate (relation type not given)
crr is linked to alpha,alpha'-Trehalose 6-phosphate (relation type not given)
D-Glucose is linked to the complex of crr + ptsG (relation type not given)
Maltose/D-Glucose is linked to crr (relation type not given)
Arbutin/Salicin/Cellobiose is linked to crr (relation type not given)
alpha,alpha-Trehalose is linked to crr (relation type not given)
N-Acetylmuramate is linked to crr (relation type not given)

Genes:
ptsI (KEC38_02850): phosphoenolpyruvate-protein phosphotransferase PtsI [K08483; EC 2.7.3.9]
KEC38_02855: HPr family phosphocarrier protein [K02784]
crr (KEC38_02845): PTS glucose transporter subunit IIA [K02777; EC 2.7.1.-]
ptsG (KEC38_02020): PTS glucose transporter subunit IIBC [K02779; EC 2.7.1.199]
